A KEGG organism pathway
Organism: Frigoribacterium sp. NBH87 (Prokaryotes > Bacteria > Actinomycetota > Frigoribacterium)
Projected from a reference pathway through KEGG orthologs, so not all of it need apply to this organism.

Reactions:
* D-Glucose 1-phosphate => dTDP-glucose. dTTP + D-Glucose 1-phosphate <=> Diphosphate + dTDP-glucose (R02328, EC 2.7.7.24). Catalysed by glucose-1-phosphate thymidylyltransferase: rfbA (F1C15_14110).
* dTDP-glucose => dTDP-4-oxo-6-deoxy-D-glucose. dTDP-glucose <=> dTDP-4-oxo-6-deoxy-D-glucose + H2O (R06513, EC 4.2.1.46). Catalysed by dTDP-glucose 4,6-dehydratase: rfbB (F1C15_14100).

The pathway described above: Acarbose and validamycin biosynthesis - Frigoribacterium sp. NBH87
KEGG pathway frn00525
Class: Metabolism > Biosynthesis of other secondary metabolites
